External stimuli response > pathogen > defense mechanisms > systemic acquired resistance (SAR) > regulatory protein (CBP60/SARD)
Durio zibethinus, MapMan bin assignment (PLAZA 5.0)

Identifier: 26.9.3.1.4
Parent bin: External stimuli response > pathogen > defense mechanisms > systemic acquired resistance (SAR)

Genes assigned to this bin (17):
Duzib068G0082 Duzib068G1038 Duzib084G0222 Duzib084G0932 Duzib106G0139 Duzib128G1342 Duzib150G1652 Duzib160G0232 Duzib168G0190 Duzib168G1451 Duzib170G0957 Duzib177G1091 Duzib187G1920 Duzib192G1064 Duzib205G1531 Duzib205G1740 Duzib235G0611
